Protein modification > glycosylation > N-linked glycosylation > dolichol-phosphate biosynthesis > cis-prenyltransferase (LEW1)
Acer truncatum, MapMan bin assignment (PLAZA 5.0)

Identifier: 18.1.1.1.3
Parent bin: Protein modification > glycosylation > N-linked glycosylation > dolichol-phosphate biosynthesis

Genes assigned to this bin (1):
- Atru.chr5.2990
